Organism: Rattus norvegicus (translated from human by orthology)
Evidence: text mining, prediction, high-throughput screens or automatic expansion of pathway diagrams; not curated as such by hand

Text-mined or predicted regulation:
Csnk1e acts on [this gene product] [NetworKIN; PMID 17570479]
Csnk2a2 acts on [this gene product] [NetworKIN; PMID 17570479]
Transcription factors without a cited paper, each regulates transcription of [this gene product]: E2f6, Max [ENCODE-proximal]; Ets1 [PAZAR, DoRothEA confidence D]
Phosphorylation at Ser116 by Csnk1e [KEA; PMID 17570479]; Csnk2a2 [KEA; PMID 17570479]
Phosphorylation at Ser132 by Csnk1e [KEA; PMID 17570479]; Csnk2a2 [KEA; PMID 17570479]
Phosphorylation at Ser133 by Csnk1e [KEA; PMID 17570479]; Csnk2a2 [KEA; PMID 17570479]

Target: Mfap1a
Identifier: D4ACM9